Pathway: RNA degradation - Brevibacterium aurantiacum
KEGG pathway blin03018
Organism: Brevibacterium aurantiacum (Prokaryotes > Bacteria > Actinomycetota > Brevibacterium)
Genes are placed on KEGG's reference pathway by orthology. The organism may not use every step.
Class: Genetic Information Processing > Folding, sorting and degradation

The correct processing, quality control and turnover of cellular RNA molecules are critical to many aspects in the expression of genetic information. In eukaryotes, two major pathways of mRNA decay exist and both pathways are initiated by poly(A) shortening of the mRNA. In the 5' to 3' pathway, this is followed by decapping which then permits the 5' to 3' exonucleolytic degradation of transcripts. In the 3' to 5' pathway, the exosome, a large multisubunit complex, plays a key role. The exosome exists in archaeal cells, too. In bacteria, endoribonuclease E, a key enzyme involved in RNA decay and processing, organizes a protein complex called degradosome. RNase E or R interacts with the phosphate-dependent exoribonuclease polynucleotide phosphorylase, DEAD-box helicases, and additional factors in the RNA-degrading complex.

Genes
BLSMQ_1803: Cytoplasmic axial filament protein CafA and Ribonuclease G [K08300; EC 3.1.26.12]
BLSMQ_1314: Enolase [K01689; EC 4.2.1.11]
BLSMQ_2534: Polyribonucleotide nucleotidyltransferase [K00962; EC 2.7.7.8]
BLSMQ_2283: DEAD-box ATP-dependent RNA helicase CshA [K05592; EC 5.6.2.7]
BLSMQ_3484: ATP-dependent DNA helicase RecQ [K03654; EC 5.6.2.4]
BLSMQ_3718: ATP-dependent DNA helicase RecQ [K03654; EC 5.6.2.4]
BLSMQ_1750: Transcription termination factor Rho [K03628]
BLSMQ_2517: Ribonuclease J2 (endoribonuclease in RNA processing) [K12574; EC 3.1.-.-]
BLSMQ_2047: Chaperone protein DnaK [K04043]
BLSMQ_3453: Chaperone protein DnaK [K04043]
BLSMQ_3026: Heat shock protein 60 family chaperone GroEL [K04077; EC 5.6.1.7]
BLSMQ_3242: Heat shock protein 60 family chaperone GroEL [K04077; EC 5.6.1.7]
BLSMQ_3336: Polyphosphate kinase [K00937; EC 2.7.4.1]
BLSMQ_1327: Polyphosphate kinase 2 [K22468; EC 2.7.4.34]
BLSMQ_3833: tRNA nucleotidyltransferase [K00974; EC 2.7.7.72, 3.1.3.-, 3.1.4.-]
